Organism: Flavihumibacter solisilvae. Proteins placed by automatic annotation (unreviewed entries).

Sub-pathway: 1-deoxy-D-xylulose 5-phosphate from D-glyceraldehyde 3-phosphate and pyruvate
Step 1 of 1: 1-deoxy-D-xylulose-5-phosphate synthase (EC 2.2.1.7). Genes: dxs (OI18_02870, A0A0C1J041)
  D-glyceraldehyde 3-phosphate + pyruvate + H(+) = 1-deoxy-D-xylulose 5-phosphate + CO2 [RHEA:12605]

Pathway: 1-deoxy-D-xylulose 5-phosphate biosynthesis (metabolic intermediate biosynthesis) in Flavihumibacter solisilvae.
